One subsystem of SRR22360824_bin.21 (ParkinsonLab/Chicken_microbiome), a genome-scale metabolic model of Candidatus Gallimonas gallistercoris: 7 reactions and 7 genes.

1. ATP:L-aspartate 4-phosphotransferase, EC 2.7.2.4
   ATP + L-Aspartate ⇌ ADP + 4-Phospho-L-aspartate  (cytosol)
   Genes: k141_30511_1972_2967

2. L-Aspartate-4-semialdehyde:NADP+ oxidoreductase (phosphorylating), EC 1.2.1.11
   Phosphate + NADP + L-Aspartate4-semialdehyde ⇌ H+ + 4-Phospho-L-aspartate + NADPH  (cytosol)
   Genes: k141_164547_2061_2939

3. L-Aspartate-4-semialdehyde hydro-lyase (adding pyruvate and cyclizing), EC 4.3.3.7, 4.2.1.52
   Pyruvate + L-Aspartate4-semialdehyde → H+ + H2O + (2S,4S)-4-Hydroxy-2,3,4,5-tetrahydrodipicolinate  (cytosol)
   Genes: k141_107871_561_1970

4. 2,3,4,5-Tetrahydrodipicolinate:NAD+ oxidoreductase, EC 1.17.1.8, 1.3.1.26
   H+ + NADH + (2S,4S)-4-Hydroxy-2,3,4,5-tetrahydrodipicolinate → H2O + NAD + tetrahydrodipicolinate  (cytosol)
   Genes: k141_164547_2942_3679

5. 2,3,4,5-Tetrahydrodipicolinate:NADP+ oxidoreductase, EC 1.17.1.8, 1.3.1.26
   H+ + NADPH + (2S,4S)-4-Hydroxy-2,3,4,5-tetrahydrodipicolinate → H2O + NADP + tetrahydrodipicolinate  (cytosol)
   Genes: k141_109033_848_2008

6. LL-2,6-Diaminoheptanedioate 2-epimerase, EC 5.1.1.7
   LL-2,6-Diaminopimelate ⇌ meso-2,6-Diaminopimelate  (cytosol)
   Genes: k141_163402_2926_4263

7. meso-2,6-diaminoheptanedioate carboxy-lyase (L-lysine-forming), EC 4.1.1.20
   H+ + meso-2,6-Diaminopimelate → CO2 + L-Lysine  (cytosol)
   Genes: k141_140766_1557_244

Subsystem: L-lysine biosynthesis II